L-homocysteine biosynthesis in Thermococcus aciditolerans

Class: Amino-acid biosynthesis. Proteins placed by automatic annotation (unreviewed entries).

Sub-pathway: L-homocysteine from S-adenosyl-L-homocysteine
Step 1 of 1: adenosylhomocysteinase (EC 3.13.2.1). Genes: ahcY (FPV09_11450, A0A5C0SPS7)
  S-adenosyl-L-homocysteine + H2O = L-homocysteine + adenosine [RHEA:21708]
